Organism: Cryobacterium mannosilyticum. Proteins placed by automatic annotation (unreviewed entries).

Sub-pathway: AMP from ADP
Step 1 of 1: adenylate kinase (EC 2.7.4.3). Genes: adk (E3O32_07615, A0A4R8WC05)
  AMP + ATP = 2 ADP [RHEA:12973]

Sub-pathway: AMP from adenine
Step 1 of 1: adenine phosphoribosyltransferase (EC 2.4.2.7). Genes: apt (E3O32_08510, A0A4R8W999)
  AMP + diphosphate = 5-phospho-alpha-D-ribose 1-diphosphate + adenine [RHEA:16609]

Pathway: AMP biosynthesis via salvage pathway (purine metabolism) in Cryobacterium mannosilyticum.
